UDP-alpha-D-xylose biosynthesis in Octadecabacter ascidiaceicola

Class: Nucleotide-sugar biosynthesis. Proteins placed by automatic annotation (unreviewed entries).

Other members. Genes: OCA8868_01047 (A0A238JTL0)
